A KEGG organism pathway
Organism: Streptococcus didelphis (Prokaryotes > Bacteria > Bacilli > Streptococcus)
Projected from a reference pathway through KEGG orthologs, so not all of it need apply to this organism.
Only part of this genome's gene assignments is listed here.

Reactions
  dTDP-4-dehydro-beta-L-rhamnose => dTDP-L-rhamnose. dTDP-L-rhamnose + NADP+ <=> dTDP-4-dehydro-beta-L-rhamnose + NADPH + H+ (R02777, EC 1.1.1.133). Catalysed by dTDP-4-dehydrorhamnose reductase: rfbD (N1495_06075).
  D-Glucose 1-phosphate <=> UDP-glucose. UTP + D-Glucose 1-phosphate <=> Diphosphate + UDP-glucose (R00289, EC 2.7.7.9). Catalysed by UTP--glucose-1-phosphate uridylyltransferase: galU (N1495_02090).
  N-Acetyl-alpha-D-glucosamine 1-phosphate => UDP-N-acetyl-alpha-D-glucosamine. UTP + N-Acetyl-alpha-D-glucosamine 1-phosphate <=> Diphosphate + UDP-N-acetyl-alpha-D-glucosamine (R00416, EC 2.7.7.23). Catalysed by bifunctional UDP-N-acetylglucosamine pyrophosphorylase / glucosamine-1-phosphate N-acetyltransferase: glmU (N1495_07270).

Name of this pathway: O-Antigen nucleotide sugar biosynthesis - Streptococcus didelphis
KEGG pathway sdid00541
Class: Metabolism > Glycan biosynthesis and metabolism
